# Homologous recombination - Fusobacterium ulcerans
KEGG pathway ful03440
Organism: Fusobacterium ulcerans (Prokaryotes > Bacteria > Fusobacteriota > Fusobacterium)
Genes are placed on KEGG's reference pathway by orthology. The organism may not use every step.
Class: Genetic Information Processing > Replication and repair

Homologous recombination (HR) is essential for the accurate repair of DNA double-strand breaks (DSBs), potentially lethal lesions. HR takes place in the late S-G2 phase of the cell cycle and involves the generation of a single-stranded region of DNA, followed by strand invasion, formation of a Holliday junction, DNA synthesis using the intact strand as a template, branch migration and resolution. It is investigated that RecA/Rad51 family proteins play a central role. The breast cancer susceptibility protein Brca2 and the RecQ helicase BLM (Bloom syndrome mutated) are tumor suppressors that maintain genome integrity, at least in part, through HR.

Genes:
recJ (C4N20_02200): single-stranded-DNA-specific exonuclease RecJ [K07462; EC 3.1.-.-]
recJ (C4N20_01190): single-stranded-DNA-specific exonuclease RecJ [K07462; EC 3.1.-.-]
C4N20_13165: single-stranded DNA-binding protein [K03111]
C4N20_06185: DNA replication and repair protein RecF [K03629]
recO (C4N20_16365): DNA repair protein RecO [K03584]
C4N20_02735: recombination protein RecR [K06187]
recA (C4N20_05480): recombinase RecA [K03553]
recA (C4N20_01545): recombinase RecA [K03553]
ruvA (C4N20_10890): Holliday junction branch migration protein RuvA [K03550]
C4N20_04335: Holliday junction branch migration DNA helicase RuvB [K03551; EC 5.6.2.4]
C4N20_16015: crossover junction endodeoxyribonuclease RuvC [K01159; EC 3.1.21.10]
C4N20_03140: DNA helicase RecG [K03655; EC 5.6.2.4]
C4N20_09245: DNA polymerase III subunit alpha [K02337; EC 2.7.7.7]
polC (C4N20_12115): PolC-type DNA polymerase III [K03763; EC 2.7.7.7]
dnaN (C4N20_12685): DNA polymerase III subunit beta [K02338; EC 2.7.7.7]
dnaN (C4N20_10100): DNA polymerase III subunit beta [K02338; EC 2.7.7.7]
C4N20_10140: DNA polymerase III subunit gamma/tau [K02343; EC 2.7.7.7]
C4N20_15120: hypothetical protein [K02340; EC 2.7.7.7]
C4N20_06555: ATPase [K02341; EC 2.7.7.7]
C4N20_04165: 3'-5' exonuclease [K02342; EC 2.7.7.7]
C4N20_00270: 3'-5' exonuclease [K02342; EC 2.7.7.7]
priA (C4N20_11310): primosomal protein N' [K04066; EC 5.6.2.4]
